L-histidine degradation into L-glutamate in Paenibacillus sabinae T27

Class: Amino-acid degradation. Proteins placed by automatic annotation (unreviewed entries).

Sub-pathway: N-formimidoyl-L-glutamate from L-histidine
Step 1 of 3: histidine ammonia-lyase (EC 4.3.1.3). Genes: hutH (PSAB_13080, X5A0Z5)
  L-histidine = trans-urocanate + NH4(+) [RHEA:21232]
Step 2 of 3: urocanate hydratase (EC 4.2.1.49). Genes: PSAB_07190 (X4ZG50), hutU (PSAB_13075, X4ZZC9)
  4-imidazolone-5-propanoate = trans-urocanate + H2O [RHEA:13101]
Step 3 of 3: imidazolonepropionase (EC 3.5.2.7). Genes: hutI (PSAB_13070, X4ZJM8)
  4-imidazolone-5-propanoate + H2O = N-formimidoyl-L-glutamate [RHEA:23660]
